Organism: Manihot esculenta. Proteins placed by automatic annotation (unreviewed entries).

Sub-pathway: trans-cinnamate from L-phenylalanine
Step 1 of 1: phenylalanine ammonia-lyase (EC 4.3.1.24); phenylalanine/tyrosine ammonia-lyase (EC 4.3.1.25). Genes: PAL1 (Q94C45), PAL3 (Q94F91), MANES_16G098200v8 (A0A2C9UAG1), MANES_10G047500v8 (A0A2C9V4J2), MANES_08G008400v8 (A0A2C9VEL1), MANES_07G098700v8 (A0A2C9VK23), MANES_04G018000v8 (A0A2C9VYR2)
  L-phenylalanine = (E)-cinnamate + NH4(+) [RHEA:21384]

Pathway: trans-cinnamate biosynthesis (phenylpropanoid metabolism) in Manihot esculenta.
